Viral life cycle - HIV-1 - Spodoptera litura (tobacco cutworm)
KEGG pathway sliu03250
Organism: Spodoptera litura (tobacco cutworm) (Eukaryotes > Animals > Insects > Lepidoptera)
The steps and any description are KEGG's general ones. This genome's genes are matched to them by orthology.
Class: Genetic Information Processing > Information processing in viruses

[Interactions and regulation (reference wiring, genes placed by orthology)]
- Hrs binds TSG101.
- Tnpo-SR binds Cpsf6.
- Cpsf6 binds Tnpo-SR.
- Ran/111351655 [RAN] binds emb.
- Cdk9/111351367 [CDK9]/111351473 [CDK9] phosphorylates Nelf-A group (Nelf-A, NELF-B, TH1, Nelf-E) and spt4/Spt5.

[Genes]
- BicD (111351533): protein bicaudal [K18739]
- 111349932: PC4 and SFRS1-interacting protein [K25057]
- Snr1 (111360012): SWI/SNF-related matrix-associated actin-dependent regulator of chromatin subfamily [K11648]
- Cpsf6 (111354569): cleavage and polyadenylation specificity factor subunit CG7185 isoform X1 [K14398]
- Tnpo-SR (111348070): transportin-3 [K15436]
- 111357520: E3 SUMO-protein ligase RanBP2-like [K12172; EC 2.3.2.-]
- 111361085: nuclear pore complex protein Nup153 isoform X1 [K14296]
- nej (111358373): LOW QUALITY PROTEIN: CREB-binding protein-like [K04498; EC 2.3.1.48]
- 111354338: histone acetyltransferase KAT2A [K06062; EC 2.3.1.48]
- 111354626: histone acetyltransferase KAT2A-like [K06062; EC 2.3.1.48]
- 111351367: cyclin-dependent kinase 9-like [K02211; EC 2.7.11.22, 2.7.11.23]
- Cdk9 (111351419): cyclin-dependent kinase 9-like [K02211; EC 2.7.11.22, 2.7.11.23]
- 111351473: cyclin-dependent kinase 9-like [K02211; EC 2.7.11.22, 2.7.11.23]
- CycT (111349821): cyclin-T [K15188]
- Su(Tpl) (111355293): RNA polymerase II elongation factor ELL [K15183]
- 111354915: protein AF-9 [K15187]
- Nelf-A (111357224): negative elongation factor [K15179]
- NELF-B (111361774): negative elongation factor [K15180]
- TH1 (111353196): negative elongation factor [K15181]
- Nelf-E (111352766): negative elongation factor E isoform X1 [K15182]
- spt4 (111347966): transcription elongation factor SPT4 isoform X1 [K15171]
- Spt5 (111352776): transcription elongation factor SPT5 [K15172]
- emb (111348136): exportin-1 [K14290]
- Ran (111351654): GTP-binding nuclear protein Ran [K07936]
- 111351655: GTP-binding nuclear protein Ran-like [K07936]
- Fur1 (111355157): furin-like protease 1 isoform X1 [K01349; EC 3.4.21.75]
- Hrs (111359702): hepatocyte growth factor-regulated tyrosine kinase substrate [K12182]
- TSG101 (111360911): tumor susceptibility gene 101 protein [K12183]
- Vps20 (111359300): charged multivesicular body protein 6-A [K12195]
- shrb (111364761): charged multivesicular body protein 4b [K12194]
- 111355973: vacuolar protein sorting-associated protein 4A [K12196]
